AGORA2 Porphyromonas asaccharolytica PR426713P I: Propanoate metabolism
Organism: Porphyromonas asaccharolytica PR426713P I
10 reactions and 19 genes.
Reactions are grouped by the subsystem they have in other AGORA2 strains.

reaction | equation | compartment | EC | gene rule | PMID
Acetoacetyl Coenzyme A:Acetate Coa-Transferase | Acetoacetate + ATP + CoA → Acetoacetyl-CoA + AMP + Diphosphate | cytoplasm | 6.2.1.16 | (HMPREF9294_RS04960 or HMPREF9294_RS04205 or WP_004331101.1 or WP_004331091.1 or HMPREF9294_RS04045) and unknown gene | -
ATP:branched-chain-fatty-acid 1-phosphotransferase | ATP + H+ + Isobutyrate, 2-Methylpropanoate ⇌ 2-Methylpropanoyl phosphate + ADP | cytoplasm | - | WP_004330875.1 | -
Methylmalonyl-CoA mutase | Succinyl-CoA ⇌ (R)-methylmalonyl-CoA(5-) | cytoplasm | 5.4.99.2 | HMPREF9294_RS01860 or WP_004330652.1 or HMPREF9294_RS01865 | -
methylmalonyl-CoA epimerase | (R)-methylmalonyl-CoA(5-) ⇌ (S)-methylmalonyl-CoA(5-) | cytoplasm | 5.1.99.1 | WP_004330525.1 or HMPREF9294_RS00750 | -
S 2 Methyl 3 oxopropanoyl CoA pyruvate carboxyltransferase | (S)-methylmalonyl-CoA(5-) + Pyruvate ⇌ Oxaloacetate + Propanoyl-CoA | cytoplasm | - | WP_004330350.1 or HMPREF9294_RS00260 | -
Malonyl CoA pyruvate carboxytransferase | Malonyl-CoA + Pyruvate ⇌ Acetyl-CoA + Oxaloacetate | cytoplasm | - | HMPREF9294_RS00260 or WP_004330350.1 | -
Phosphate acetyltransferase | phosphate + Propanoyl-CoA → CoA + Propanoyl phosphate | cytoplasm | 2.3.1.8 | HMPREF9294_RS04055 or WP_004331071.1 | -
Propionate kinase | ADP + Propanoyl phosphate ⇌ ATP + Propionate | cytoplasm | 2.7.2.1 | HMPREF9294_RS04060 or WP_004331073.1 | -
3-Oxopropanoate:NADP+ oxidoreductase (decarboxylating, CoA-acetylating) | CoA + 3-oxopropanoate + NADP+ ⇌ H+ + Malonyl-CoA + NADPH | cytoplasm | - | HMPREF9294_RS06730 or WP_004331606.1 | -
2-Oxobutanoate formate lyase | 2-Oxobutanoate + CoA → Formate + Propanoyl-CoA | cytoplasm | 2.3.1.54 | - | -

Genes: HMPREF9294_RS04960, HMPREF9294_RS04205, WP_004331101.1, WP_004331091.1, HMPREF9294_RS04045, WP_004330875.1, HMPREF9294_RS00260, WP_004330350.1, WP_004330525.1, HMPREF9294_RS00750, HMPREF9294_RS01860, WP_004330652.1, HMPREF9294_RS01865, HMPREF9294_RS06730, WP_004331606.1, HMPREF9294_RS04060, WP_004331073.1, HMPREF9294_RS04055, WP_004331071.1